Organism: Brachypodium stacei
Source: PlantRegMap
Method: promoter motif matches that lie in conserved elements or pass the FunTFBS conservation filter

Targets with a functional binding site (FunTFBS) (61):
Brast01G021300, Brast01G021400, Brast01G115000, Brast01G162400, Brast01G191600, Brast01G284100, Brast01G301000, Brast01G401500, Brast02G051300, Brast02G073000, Brast02G285400, Brast02G340500, Brast02G375900, Brast03G007000, Brast03G198600, Brast03G199100, Brast03G254200, Brast03G272000, Brast03G282300, Brast04G010500, Brast04G010600, Brast04G100800, Brast04G192800, Brast04G273000, Brast04G285700,
Brast05G019200, Brast05G040500, Brast05G051500, Brast05G120000, Brast05G138100, Brast05G138200, Brast05G145900, Brast05G192200, Brast05G249000, Brast05G249700, Brast06G016300, Brast06G047100, Brast06G047200, Brast06G094500, Brast06G196900, Brast06G245100, Brast07G103800, Brast07G153100, Brast07G208100, Brast07G209700, Brast07G235900, Brast07G240300, Brast08G018800, Brast08G040500, Brast08G053200,
Brast08G089700, Brast08G090900, Brast08G101300, Brast08G129800, Brast08G231100, Brast08G234000, Brast09G254800, Brast10G025600, Brast10G067100, Brast10G101400, Brast10G156400

Targets with a motif in a conserved element (204):
Brast04G295500, Brast05G125000, Brast01G090900, Brast04G208600, Brast01G369100, Brast10G165900, Brast08G024800, Brast01G031300, Brast02G107000, Brast09G149900, Brast04G258800, Brast04G318000, Brast01G119600, Brast04G120900, Brast02G359700, Brast01G074400, Brast10G108200, Brast06G062500, Brast01G145500, Brast01G360000, Brast04G310200, Brast04G139200, Brast01G241400, Brast09G149800, Brast04G159200,
Brast04G037600, Brast01G128500, Brast08G188000, Brast01G126900, Brast02G101600, Brast01G314300, Brast10G056800, Brast10G100600, Brast04G061000, Brast04G034600, Brast01G406900, Brast04G087500, Brast02G226400, Brast01G070000, Brast04G015800, Brast05G106200, Brast02G176100, Brast08G163000, Brast05G154200, Brast04G339400, Brast03G299700, Brast08G044400, Brast01G074500, Brast06G039500, Brast06G085100,
Brast05G054400, Brast02G304500, Brast08G053400, Brast07G148000, Brast03G008500, Brast02G084500, Brast10G029600, Brast02G074900, Brast02G133300, Brast05G162000, Brast02G350300, Brast09G183000, Brast08G074800, Brast07G110100, Brast01G149900, Brast07G209100, Brast02G255400, Brast01G206300, Brast07G194000, Brast02G249000, Brast03G175100, Brast01G354600, Brast01G130400, Brast05G064300, Brast02G144900,
Brast02G055000, Brast02G068000, Brast01G193800, Brast10G093000, Brast04G279800, Brast03G028500, Brast04G094700, Brast08G182500, Brast04G295300, Brast01G223500, Brast01G365600, Brast01G156800, Brast01G006900, Brast01G155400, Brast01G033900, Brast02G144100, Brast08G114600, Brast03G189000, Brast01G065900, Brast04G171300, Brast01G055900, Brast04G060900, Brast08G051100, Brast02G336800, Brast02G319100,
Brast02G169200, Brast02G150000, Brast03G232000, Brast07G194600, Brast04G025900, Brast07G164700, Brast04G219200, Brast02G146600, Brast05G126000, Brast02G304200, Brast07G109600, Brast02G155700, Brast04G145300, Brast04G255200, Brast03G200500, Brast08G018500, Brast04G053400, Brast01G070300, Brast02G378400, Brast04G053500, Brast02G120000, Brast09G109400, Brast02G243900, Brast08G007500, Brast01G087000,
Brast01G353000, Brast07G030500, Brast10G047100, Brast03G194500, Brast04G243700, Brast02G329500, Brast03G233400, Brast05G135900, Brast01G135700, Brast02G351800, Brast05G143600, Brast06G059300, Brast01G364200, Brast01G142300, Brast03G013700, Brast04G145200, Brast02G290700, Brast02G000200, Brast01G279600, Brast06G014300, Brast06G101800, Brast03G282200, Brast04G119000, Brast03G044600, Brast02G156700,
Brast01G407000, Brast02G386900, Brast02G297300, Brast05G233600, Brast04G243900, Brast04G310100, Brast04G115300, Brast05G099100, Brast04G024800, Brast08G051000, Brast09G116700, Brast03G199600, Brast02G015800, Brast02G076000, Brast04G019000, Brast02G319800, Brast02G380400, Brast06G124100, Brast03G250400, Brast01G154700, Brast05G208900, Brast10G111300, Brast01G007000, Brast08G079000, Brast08G041000,
Brast01G367600, Brast05G028700, Brast04G015700, Brast07G226600, Brast02G010700, Brast03G079300, Brast06G016600, Brast04G024200, Brast08G133400, Brast09G085400, Brast09G106800, Brast01G158500, Brast01G223300, Brast01G241300, Brast03G303600, Brast04G121000, Brast04G279600, Brast06G230200, Brast01G090200, Brast02G293500, Brast01G309700, Brast02G320100, Brast02G140900, Brast05G208300, Brast09G128600,
Brast09G072100, Brast04G279500, Brast08G083700, Brast07G226800

Regulon: Brast03G254200 targets
